Fatty acid synthesis in Serinicoccus marinus DSM 15273
Subsystem of EMBL GEMs Serinicoccus marinus DSM 15273, a genome-scale metabolic model of Serinicoccus marinus DSM 15273. It holds 5 reactions and 2 genes.
The model file names no subsystems; reactions are grouped by the subsystem or pathway that their identifiers have in BiGG, VMH, KEGG or MetaCyc, so a group may be only a fragment of its pathway.

- 2 H+ + Malonyl-[acyl-carrier protein] + Myristoyl-ACP (n-C14:0ACP) + Nicotinamide adenine dinucleotide phosphate - reduced => Acyl carrier protein + CO2 + H2O + Cis-hexadec-9-enoyl-[acyl-carrier protein] (n-C16:1) + Nicotinamide adenine dinucleotide phosphate in the cytosol. Fatty acid biosynthesis (n-C16:1), no gene assigned.
- 3 H+ + Malonyl-[acyl-carrier protein] + 2 Nicotinamide adenine dinucleotide phosphate - reduced + Octadecanoyl-ACP (n-C18:0ACP) => Acyl carrier protein + CO2 + H2O + 2 Nicotinamide adenine dinucleotide phosphate + Eicosanoyl-ACP (n-C20:0) in the cytosol. Fatty acid biosynthesis (n-C20:0), no gene assigned.
- Acetyl-CoA + 23 H+ + 8 Malonyl-CoA + 16 Nicotinamide adenine dinucleotide phosphate - reduced => 8 CO2 + 9 Coenzyme A + 7 H2O + 16 Nicotinamide adenine dinucleotide phosphate + Octadecanoate (n-C18:0) in the cytosol. B-ketoacyl synthetase (octadecanoate) (EC 2.3.1.41), encoded by WP_022924460.1 and WP_022925580.1.
- Acetyl-CoA + 22 H+ + 8 Malonyl-CoA + 15 Nicotinamide adenine dinucleotide phosphate - reduced => 8 CO2 + 9 Coenzyme A + 7 H2O + 15 Nicotinamide adenine dinucleotide phosphate + Octadecenoate (n-C18:1) in the cytosol. B-ketoacyl synthetase (n-C18:1), encoded by WP_022924460.1 and WP_022925580.1.
- Acetyl-CoA + 19 H+ + 7 Malonyl-CoA + 13 Nicotinamide adenine dinucleotide phosphate - reduced => 7 CO2 + 8 Coenzyme A + 6 H2O + Hexadecenoate (n-C16:1) + 13 Nicotinamide adenine dinucleotide phosphate in the cytosol. B-ketoacyl synthetase (n-C16:1), encoded by WP_022924460.1 and WP_022925580.1.

Genes: WP_022924460.1, WP_022925580.1